Organism: Pseudonocardia hierapolitana. Proteins placed by automatic annotation (unreviewed entries).

Member: pyridoxal 5'-phosphate synthase (glutamine hydrolyzing) (EC 4.3.3.6). Genes: pdxS (FHX44_116831, A0A561T187)
  aldehydo-D-ribose 5-phosphate + D-glyceraldehyde 3-phosphate + L-glutamine = pyridoxal 5'-phosphate + L-glutamate + phosphate + 3 H2O + H(+) [RHEA:31507]
Member: pyridoxal 5'-phosphate synthase (glutamine hydrolyzing) (EC 4.3.3.6); glutaminase (EC 3.5.1.2). Genes: pdxT (FHX44_116842, A0A561T1A7)
  aldehydo-D-ribose 5-phosphate + D-glyceraldehyde 3-phosphate + L-glutamine = pyridoxal 5'-phosphate + L-glutamate + phosphate + 3 H2O + H(+) [RHEA:31507]
  L-glutamine + H2O = L-glutamate + NH4(+) [RHEA:15889]

Pathway: pyridoxal 5'-phosphate biosynthesis (cofactor biosynthesis) in Pseudonocardia hierapolitana.
